Hypericibacter-adhaerens (paromita98/RECONSTRUCTION-OF-GENOME-SCALE-METABOLIC-MODEL): glutathione-glutaredoxin redox reactions
Organism: Hypericibacter adhaerens
3 reactions.

- 2 GSH + Insulin ⇌ Oxidized glutathione + Insulin dithiol in the cytosol. Glutathione:protein-disulfide oxidoreductase (EC 1.8.4.2), no gene assigned.
- Oxidized glutathione + Protein dithiol ⇌ 2 GSH + Protein disulfide in the cytosol. Glutathione:protein-disulfide oxidoreductase (EC 1.8.4.2), no gene assigned.
- 2 GSH + glutaredoxin (oxidized) ⇌ Oxidized glutathione + glutaredoxin (reduced) in the cytosol. glutaredoxin reductase (EC 1.8.4.2), no gene assigned.